# Lysine biosynthesis - Desulfovibrio legallii GTC18478
KEGG pathway dlg00300
Organism: Desulfovibrio legallii GTC18478
Genes are placed on KEGG's reference pathway by orthology. The organism may not use every step.
Only part of this genome's gene assignments is listed here.
Class: Metabolism > Amino acid metabolism

## Reactions
- (2S,4S)-4-Hydroxy-2,3,4,5-tetrahydrodipicolinate => 2,3,4,5-Tetrahydrodipicolinate. 2,3,4,5-Tetrahydrodipicolinate + NAD+ + H2O <=> (2S,4S)-4-Hydroxy-2,3,4,5-tetrahydrodipicolinate + NADH + H+ (R04198, EC 1.17.1.8). Catalysed by 4-hydroxy-tetrahydrodipicolinate reductase: dapB (GTC18478_15930).
- (2S,4S)-4-Hydroxy-2,3,4,5-tetrahydrodipicolinate => 2,3,4,5-Tetrahydrodipicolinate. 2,3,4,5-Tetrahydrodipicolinate + NADP+ + H2O <=> (2S,4S)-4-Hydroxy-2,3,4,5-tetrahydrodipicolinate + NADPH + H+ (R04199, EC 1.17.1.8). Catalysed by 4-hydroxy-tetrahydrodipicolinate reductase: dapB.
- LL-2,6-Diaminoheptanedioate <=> meso-2,6-Diaminoheptanedioate (R02735, EC 5.1.1.7). Catalysed by diaminopimelate epimerase: dapF (GTC18478_15990).
